3',5'-cyclic AMP degradation in Edaphochlamys debaryana

Class: Purine metabolism. Proteins placed by automatic annotation (unreviewed entries).

Other members. Genes: HYH03_009663 (A0A835XXA7)
